Organism: Flavobacterium crocinum. Proteins placed by automatic annotation (unreviewed entries).

Sub-pathway: L-glutamate from L-proline
Step 2 of 2: L-glutamate gamma-semialdehyde dehydrogenase (EC 1.2.1.88). Genes: pruA (HYN56_09215, A0A2S1YK39)
  L-glutamate 5-semialdehyde + NAD(+) + H2O = L-glutamate + NADH + 2 H(+) [RHEA:30235]

Pathway: L-proline degradation into L-glutamate (amino-acid degradation) in Flavobacterium crocinum.
